A KEGG organism pathway
Organism: Pseudomonas silvicola (Prokaryotes > Bacteria > other Gammaproteobacteria > Pseudomonas)
Projected from a reference pathway through KEGG orthologs, so not all of it need apply to this organism.
Only part of this genome's gene assignments is listed here.

[Reaction sequence 1 (genes listed for only part of it)]
Step 1: L-Glutamate => L-Glutamyl-tRNA(Glu). tRNA(Glu) + L-Glutamate + ATP <=> L-Glutamyl-tRNA(Glu) + Diphosphate + AMP (R05578, EC 6.1.1.17). Catalysed by glutamyl-tRNA synthetase: gltX (LZ023_30800).
Step 2: L-Glutamyl-tRNA(Glu) => (S)-4-Amino-5-oxopentanoate. L-Glutamyl-tRNA(Glu) + NADPH + H+ <=> (S)-4-Amino-5-oxopentanoate + tRNA(Glu) + NADP+ (R04109, EC 1.2.1.70). Catalysed by glutamyl-tRNA reductase: hemA (LZ023_34300).
Step 3: (S)-4-Amino-5-oxopentanoate => 5-Aminolevulinate. 5-Aminolevulinate <=> (S)-4-Amino-5-oxopentanoate (R02272, EC 5.4.3.8). Catalysed by glutamate-1-semialdehyde 2,1-aminomutase: hemL (LZ023_08200).
Step 4: 5-Aminolevulinate => Porphobilinogen. 2 5-Aminolevulinate <=> Porphobilinogen + 2 H2O (R00036, EC 4.2.1.24). Catalysed by porphobilinogen synthase: hemB (LZ023_24105).
Step 5: Porphobilinogen => Hydroxymethylbilane. 4 Porphobilinogen + H2O <=> Hydroxymethylbilane + 4 Ammonia (R00084, EC 2.5.1.61). Catalysed by hydroxymethylbilane synthase: hemC (LZ023_03060).
Step 6: Hydroxymethylbilane => Uroporphyrinogen III. Reaction R03165.
Step 7: Uroporphyrinogen III => Coproporphyrinogen III. Uroporphyrinogen III <=> Coproporphyrinogen III + 4 CO2 (R03197, EC 4.1.1.37). Catalysed by uroporphyrinogen decarboxylase: hemE (LZ023_01980).
Step 8: Coproporphyrinogen III => Protoporphyrinogen IX. Coproporphyrinogen III + Oxygen <=> Protoporphyrinogen IX + 2 CO2 + 2 H2O (R03220, EC 1.3.3.3). Catalysed by coproporphyrinogen III oxidase: hemF (LZ023_04090). Alternatively: Coproporphyrinogen III + 2 S-Adenosyl-L-methionine <=> Protoporphyrinogen IX + 2 CO2 + 2 L-Methionine + 2 5'-Deoxyadenosine (R06895, EC 1.3.98.3). Catalysed by oxygen-independent coproporphyrinogen III oxidase: hemN (LZ023_13575).
Step 9: Protoporphyrinogen IX => Protoporphyrin. Protoporphyrinogen IX + 3 Acceptor <=> Protoporphyrin + 3 Reduced acceptor (R12605, EC 1.3.99.-). Catalysed by protoporphyrinogen IX oxidase: hemJ (LZ023_07455).
Step 10: Protoporphyrin => Heme. Protoporphyrin + Fe2+ <=> Heme + 2 H+ (R00310, EC 4.98.1.1). Catalysed by protoporphyrin/coproporphyrin ferrochelatase: hemH (LZ023_34215).

[Reaction sequence 2 (genes listed for only part of it)]
Step 1: Cob(II)yrinate a,c diamide => Adenosyl cobyrinate a,c diamide. 2 ATP + 2 Cob(II)yrinate a,c diamide + [Reduced NADPH---hemoprotein reductase] <=> 2 Triphosphate + 2 Adenosyl cobyrinate a,c diamide + [Oxidized NADPH---hemoprotein reductase] (R12184, EC 2.5.1.17). Catalysed by cob(I)alamin adenosyltransferase: cobO (LZ023_31565).
Step 2: Adenosyl cobyrinate a,c diamide => Adenosyl cobyrinate hexaamide. Reaction R05225.
Step 3: Adenosyl cobyrinate hexaamide => Adenosyl cobinamide. ATP + Adenosyl cobyrinate hexaamide + (R)-1-Aminopropan-2-ol <=> ADP + Orthophosphate + Adenosyl cobinamide (R07302, EC 6.3.1.10). Catalysed by cobalamin biosynthesis protein CobC: cobD (LZ023_31545); adenosylcobinamide-phosphate synthase: cbiB (LZ023_31550).
Step 4: Adenosyl cobinamide => Adenosyl cobinamide phosphate. Adenosyl cobinamide + ATP <=> Adenosyl cobinamide phosphate + ADP (R05221, EC 2.7.1.156). Catalysed by adenosylcobinamide kinase / adenosylcobinamide-phosphate guanylyltransferase: cobU (LZ023_31535). Alternatively: Adenosyl cobinamide + GTP <=> Adenosyl cobinamide phosphate + GDP (R06558, EC 2.7.1.156). Catalysed by adenosylcobinamide kinase / adenosylcobinamide-phosphate guanylyltransferase: cobU.
* Alternative to steps 3-4: Adenosyl cobyrinate hexaamide => Adenosyl cobinamide phosphate. Adenosyl cobyrinate hexaamide + D-1-Aminopropan-2-ol O-phosphate + ATP <=> Adenosyl cobinamide phosphate + ADP + Orthophosphate (R06529, EC 6.3.1.10). Catalysed by cobalamin biosynthesis protein CobC: cobD; adenosylcobinamide-phosphate synthase: cbiB.
Step 5: Adenosyl cobinamide phosphate => Adenosine-GDP-cobinamide. Adenosyl cobinamide phosphate + GTP <=> Adenosine-GDP-cobinamide + Diphosphate (R05222, EC 2.7.7.62). Catalysed by adenosylcobinamide kinase / adenosylcobinamide-phosphate guanylyltransferase: cobU.
Step 6: New starting compound: Dimethylbenzimidazole => N1-(5-Phospho-alpha-D-ribosyl)-5,6-dimethylbenzimidazole. Nicotinate D-ribonucleotide + Dimethylbenzimidazole <=> Nicotinate + N1-(5-Phospho-alpha-D-ribosyl)-5,6-dimethylbenzimidazole + H+ (R04148, EC 2.4.2.21). Catalysed by nicotinate-nucleotide--dimethylbenzimidazole phosphoribosyltransferase: cobT (LZ023_31530).
Step 7: N1-(5-Phospho-alpha-D-ribosyl)-5,6-dimethylbenzimidazole => alpha-Ribazole. Reaction R04594.
Step 8: Adenosine-GDP-cobinamide + alpha-Ribazole => Cobamide coenzyme. Reaction R05223.

[Reaction sequence 3 (genes listed for only part of it)]
Step 1: L-Glutamyl-tRNA(Glu) => (S)-4-Amino-5-oxopentanoate. Reaction R04109 (hemA), as in step 2 of reaction sequence 1.
Step 2: (S)-4-Amino-5-oxopentanoate => 5-Aminolevulinate. Reaction R02272 (hemL), as in step 3 of reaction sequence 1.
Step 3: 5-Aminolevulinate => Porphobilinogen. Reaction R00036 (hemB), as in step 4 of reaction sequence 1.
Step 4: Porphobilinogen => Hydroxymethylbilane. Reaction R00084 (hemC), as in step 5 of reaction sequence 1.
Step 5: Hydroxymethylbilane => Uroporphyrinogen III. Reaction R03165.
Step 6: Uroporphyrinogen III => Precorrin 2. 2 S-Adenosyl-L-methionine + Uroporphyrinogen III <=> 2 S-Adenosyl-L-homocysteine + Precorrin 2 (R03194, EC 2.1.1.107). Catalysed by uroporphyrin-III C-methyltransferase / precorrin-2 dehydrogenase / sirohydrochlorin ferrochelatase: cysG (LZ023_16825).
Step 7: Precorrin 2 => Sirohydrochlorin. Precorrin 2 + NAD+ <=> Sirohydrochlorin + NADH + H+ (R03947, EC 1.3.1.76). Catalysed by uroporphyrin-III C-methyltransferase / precorrin-2 dehydrogenase / sirohydrochlorin ferrochelatase: cysG.
Step 8: Sirohydrochlorin => Siroheme. Siroheme + 2 H+ <=> Fe2+ + Sirohydrochlorin (R02864, EC 4.99.1.4). Catalysed by uroporphyrin-III C-methyltransferase / precorrin-2 dehydrogenase / sirohydrochlorin ferrochelatase: cysG.

[Further reactions]
* Cobalt-factor III => Cobalt-precorrin 4. S-Adenosyl-L-methionine + Cobalt-factor III + Reduced acceptor <=> S-Adenosyl-L-homocysteine + Cobalt-precorrin 4 + Acceptor (R11580, EC 2.1.1.272). Catalysed by cobalt-precorrin 5A hydrolase / cobalt-factor III methyltransferase / precorrin-3B C17-methyltransferase: cobJ (LZ023_01065).
* Cobalt-precorrin 4 => Cobalt-precorrin 5A. Cobalt-precorrin 4 + S-Adenosyl-L-methionine <=> Cobalt-precorrin 5A + S-Adenosyl-L-homocysteine (R05810, EC 2.1.1.271). Catalysed by precorrin-4/cobalt-precorrin-4 C11-methyltransferase: cobM (LZ023_27670).
* Cobalt-precorrin 5A => Cobalt-precorrin 5B. Cobalt-precorrin 5A + H2O <=> Cobalt-precorrin 5B + Acetaldehyde (R07772, EC 3.7.1.12). Catalysed by cobalt-precorrin 5A hydrolase / cobalt-factor III methyltransferase / precorrin-3B C17-methyltransferase: cobJ.
* Cobalt-dihydro-precorrin 6 => Cobalt-precorrin 7. Cobalt-dihydro-precorrin 6 + S-Adenosyl-L-methionine <=> Cobalt-precorrin 7 + S-Adenosyl-L-homocysteine + CO2 (R07774, EC 2.1.1.196). Catalysed by precorrin-6B C5,15-methyltransferase / cobalt-precorrin-6B C5,C15-methyltransferase: cbiE (LZ023_01085).
* Cobalt-precorrin 7 => Cobalt-precorrin 8. Cobalt-precorrin 7 + S-Adenosyl-L-methionine <=> Cobalt-precorrin 8 + S-Adenosyl-L-homocysteine (R07775, EC 2.1.1.289). Catalysed by precorrin-6B C5,15-methyltransferase / cobalt-precorrin-6B C5,C15-methyltransferase: cbiE.
* Precorrin 3A => Precorrin 3B. Precorrin 3A + Oxygen + NADH + H+ <=> Precorrin 3B + NAD+ + H2O (R05217, EC 1.14.13.83). Catalysed by precorrin-3B synthase: cobG (LZ023_01080).
* Precorrin 3B => Precorrin 4. S-Adenosyl-L-methionine + Precorrin 3B <=> S-Adenosyl-L-homocysteine + Precorrin 4 (R05180, EC 2.1.1.131). Catalysed by cobalt-precorrin 5A hydrolase / cobalt-factor III methyltransferase / precorrin-3B C17-methyltransferase: cobJ.
* Precorrin 4 => Precorrin 5. S-Adenosyl-L-methionine + Precorrin 4 <=> S-Adenosyl-L-homocysteine + Precorrin 5 (R05181, EC 2.1.1.133). Catalysed by precorrin-4/cobalt-precorrin-4 C11-methyltransferase: cobM.
* Precorrin 5 => Precorrin 6X. Precorrin 6X + Acetate + S-Adenosyl-L-homocysteine <=> Precorrin 5 + S-Adenosyl-L-methionine + H2O (R05219, EC 2.1.1.152). Catalysed by precorrin-6A synthase: cobF (LZ023_13815).
* Precorrin 6Y => Precorrin 8X. 2 S-Adenosyl-L-methionine + Precorrin 6Y <=> 2 S-Adenosyl-L-homocysteine + Precorrin 8X + CO2 (R05149, EC 2.1.1.132). Catalysed by precorrin-6B C5,15-methyltransferase / cobalt-precorrin-6B C5,C15-methyltransferase: cbiE.
* Hydrogenobyrinate a,c diamide => Cob(II)yrinate a,c diamide. Hydrogenobyrinate a,c diamide + Cobalt ion + ATP + H2O <=> Cob(II)yrinate a,c diamide + Orthophosphate + ADP + H+ (R05227, EC 6.6.1.2). Catalysed by cobaltochelatase CobN: cobN (LZ023_27655).
* Coproporphyrin III => Fe-coproporphyrin III. Fe-coproporphyrin III + 2 H+ <=> Coproporphyrin III + Fe2+ (R11329, EC 4.99.1.9). Catalysed by protoporphyrin/coproporphyrin ferrochelatase: hemH.
* Cob(I)yrinate a,c diamide => Adenosyl cobyrinate a,c diamide. Cob(I)yrinate a,c diamide + ATP <=> Adenosyl cobyrinate a,c diamide + Triphosphate (R05220, EC 2.5.1.17). Catalysed by cob(I)alamin adenosyltransferase: cobO.
* Uroporphyrinogen I => Coproporphyrinogen I. Uroporphyrinogen I <=> Coproporphyrinogen I + 4 CO2 (R04972, EC 4.1.1.37). Catalysed by uroporphyrinogen decarboxylase: hemE.
* Heme => Heme O. Heme + H2O + trans,trans-Farnesyl diphosphate <=> Heme O + Diphosphate (R07411, EC 2.5.1.141). Catalysed by heme o synthase: cyoE (LZ023_03875), cyoE (LZ023_33265).
* Heme => Biliverdin-IX-delta + Fe2+. Heme + 3 Reduced acceptor + 3 Oxygen <=> Biliverdin-IX-delta + CO + Fe2+ + 3 Acceptor + 3 H2O (R11816, EC 1.14.99.58). Catalysed by heme oxygenase (biliverdin-IX-beta and delta-forming): LZ023_09785.
* Heme => Biliverdin-IX-beta + Fe2+. Heme + 3 Reduced acceptor + 3 Oxygen <=> Biliverdin-IX-beta + CO + Fe2+ + 3 Acceptor + 3 H2O (R11817, EC 1.14.99.58). Catalysed by heme oxygenase (biliverdin-IX-beta and delta-forming): LZ023_09785.
* Cob(I)alamin => Cobamide coenzyme. ATP + Cob(I)alamin <=> Triphosphate + Cobamide coenzyme (R01492, EC 2.5.1.17). Catalysed by cob(I)alamin adenosyltransferase: cobO.
* Cobinamide => Adenosyl cobinamide. ATP + Cobinamide <=> Triphosphate + Adenosyl cobinamide (R07268, EC 2.5.1.17). Catalysed by cob(I)alamin adenosyltransferase: cobO.

The pathway described above: Porphyrin metabolism - Pseudomonas silvicola
KEGG pathway psiv00860
Class: Metabolism > Metabolism of cofactors and vitamins

[Modules complete in this genome]
* Heme biosynthesis, plants and bacteria, glutamate => heme (M00121)
* Cobalamin biosynthesis, cobyrinate a,c-diamide => cobalamin (M00122)
